A KEGG organism pathway
Organism: Flavobacterium magnum (Prokaryotes > Bacteria > Bacteroidota > Flavobacterium)
The steps and any description are KEGG's general ones. This genome's genes are matched to them by orthology.
Only part of this genome's gene assignments is listed here.

## Reaction sequence 1 (genes listed for only part of it)
1. Propanoyl-CoA => (S)-Methylmalonyl-CoA. Reaction R01859.
2. (S)-Methylmalonyl-CoA <=> (R)-Methylmalonyl-CoA. (R)-Methylmalonyl-CoA <=> (S)-Methylmalonyl-CoA (R02765, EC 5.1.99.1). Catalysed by methylmalonyl-CoA/ethylmalonyl-CoA epimerase: mce (HYN48_03930).
3. (R)-Methylmalonyl-CoA <=> Succinyl-CoA (R00833, EC 5.4.99.2). Catalysed by methylmalonyl-CoA mutase: HYN48_07685, HYN48_07695.

## Further reactions
L-Leucine <=> 4-Methyl-2-oxopentanoate. L-Leucine + 2-Oxoglutarate <=> 4-Methyl-2-oxopentanoate + L-Glutamate (R01090, EC 2.6.1.42). Catalysed by branched-chain amino acid aminotransferase: HYN48_00805, HYN48_11810, HYN48_15075.
Enzyme N6-(dihydrolipoyl)lysine => Enzyme N6-(lipoyl)lysine. Enzyme N6-(dihydrolipoyl)lysine + NAD+ <=> Enzyme N6-(lipoyl)lysine + NADH + H+ (R07618, EC 1.8.1.4). Catalysed by dihydrolipoyl dehydrogenase: lpdA (HYN48_10395), lpdA (HYN48_10625).
(S)-3-Hydroxy-3-methylglutaryl-CoA => Acetoacetate. (S)-3-Hydroxy-3-methylglutaryl-CoA <=> Acetyl-CoA + Acetoacetate (R01360, EC 4.1.3.4). Catalysed by hydroxymethylglutaryl-CoA lyase: HYN48_09280.
Acetyl-CoA <=> Acetoacetyl-CoA. 2 Acetyl-CoA <=> CoA + Acetoacetyl-CoA (R00238, EC 2.3.1.9). Catalysed by acetyl-CoA C-acetyltransferase: HYN48_11565.
(S)-Methylmalonate semialdehyde => Methylmalonate. (S)-Methylmalonate semialdehyde + NAD+ + H2O <=> Methylmalonate + NADH + H+ (R03869, EC 1.2.1.3). Catalysed by aldehyde dehydrogenase (NAD+): HYN48_11900.
Acetoacetate <=> Acetoacetyl-CoA. Succinyl-CoA + Acetoacetate <=> Succinate + Acetoacetyl-CoA (R00410, EC 2.8.3.5). Catalysed by 3-oxoacid CoA-transferase subunit B: HYN48_03320.
L-Valine <=> 3-Methyl-2-oxobutanoic acid. L-Valine + 2-Oxoglutarate <=> 3-Methyl-2-oxobutanoic acid + L-Glutamate (R01214, EC 2.6.1.42). Catalysed by branched-chain amino acid aminotransferase: HYN48_00805, HYN48_11810, HYN48_15075.
2-Methyl-3-oxopropanoate => Propanoyl-CoA. 2-Methyl-3-oxopropanoate + CoA + NAD+ <=> Propanoyl-CoA + CO2 + NADH + H+ (R00922, EC 1.2.1.27). Catalysed by malonate-semialdehyde dehydrogenase (acetylating) / methylmalonate-semialdehyde dehydrogenase: mmsA (HYN48_04500).
L-Isoleucine <=> (S)-3-Methyl-2-oxopentanoic acid. L-Isoleucine + 2-Oxoglutarate <=> (S)-3-Methyl-2-oxopentanoic acid + L-Glutamate (R02199, EC 2.6.1.42). Catalysed by branched-chain amino acid aminotransferase: HYN48_00805, HYN48_11810, HYN48_15075.

Name of this pathway: Valine, leucine and isoleucine degradation - Flavobacterium magnum
KEGG pathway fmg00280
Class: Metabolism > Amino acid metabolism
